Various types of N-glycan biosynthesis - Trichophyton benhamiae
KEGG pathway abe00513
Organism: Trichophyton benhamiae (Eukaryotes > Fungi > Ascomycetes > Eurotiomycetes)
Derived from the reference map by orthology, which does not show that the pathway is active here.
Class: Metabolism > Glycan biosynthesis and metabolism

N-glycan biosynthesis, high-mannose type (module M00074, partly present):
Step 1: (Glc)2 (GlcNAc)2 (Man)9 (Asn)1 => (Glc)1 (GlcNAc)2 (Man)9 (Asn)1. H2O + G00171 <=> D-Glucose + G00010 (R05980, EC 3.2.1.207). Catalysed by mannosyl-oligosaccharide alpha-1,3-glucosidase: ARB_06843.
Step 2: (Glc)1 (GlcNAc)2 (Man)9 (Asn)1 => (GlcNAc)2 (Man)9 (Asn)1. H2O + G00010 <=> D-Glucose + G00011 (R05981, EC 3.2.1.207). Catalysed by mannosyl-oligosaccharide alpha-1,3-glucosidase: ARB_06843.
Step 3: (GlcNAc)2 (Man)9 (Asn)1 => (GlcNAc)2 (Man)8 (Asn)1. H2O + G00011 <=> D-Mannose + G10694 (R06722, EC 3.2.1.209). Catalysed by endoplasmic reticulum Man9GlcNAc2 1,2-alpha-mannosidase: ARB_01040.
Step 4: (GlcNAc)2 (Man)8 (Asn)1 => (GlcNAc)2 (Man)5 (Asn)1. G10694 + 3 H2O <=> G00012 + 3 D-Mannose (R12479, EC 3.2.1.113). Catalysed by mannosyl-oligosaccharide alpha-1,2-mannosidase: ARB_03253, ARB_00035, ARB_07436, ARB_05653.
Step 5: (GlcNAc)2 (Man)5 (Asn)1 => (GlcNAc)2 (Man)9 (Asn)1. GDP-D-mannose + G10694 <=> GDP + G01813 (R08599, EC 2.4.1.232). Catalysed by alpha 1,6-mannosyltransferase: ARB_06643.

Further reactions:
  (Glc)3 (GlcNAc)2 (Man)9 (PP-Dol)1 + Protein asparagine => Dolichyl diphosphate + (Glc)3 (GlcNAc)2 (Man)9 (Asn)1. Protein asparagine + G00008 <=> Dolichyl diphosphate + G00009 (R05976, EC 2.4.99.18). Catalysed by dolichyl-diphosphooligosaccharide---protein glycosyltransferase: ARB_06492; dolichyl-diphosphooligosaccharide---protein glycosyltransferase subunit 1 (ribophorin I): ARB_05052; dolichyl-diphosphooligosaccharide---protein glycosyltransferase subunit 2 (ribophorin II): ARB_05925; dolichyl-diphosphooligosaccharide---protein glycosyltransferase subunit 3/6: ARB_02620; dolichyl-diphosphooligosaccharide---protein glycosyltransferase subunit DDOST/WBP1: ARB_00740.
  UDP-N-acetyl-D-glucosamine + N-Acetyl-D-glucosaminyldiphosphodolichol <=> UDP + N,N'-Chitobiosyldiphosphodolichol (R05970, EC 2.4.1.141). Catalysed by beta-1,4-N-acetylglucosaminyltransferase: ARB_07797; beta-1,4-N-acetylglucosaminyltransferase: ARB_00179.
  GDP-D-mannose + N,N'-Chitobiosyldiphosphodolichol <=> GDP + G00003 (R05972, EC 2.4.1.142). Catalysed by beta-1,4-mannosyltransferase: ARB_01551.
  GDP-D-mannose + G00003 <=> GDP + G00004 (R05973, EC 2.4.1.132). Catalysed by alpha-1,3/alpha-1,6-mannosyltransferase: ARB_02714.
  G00005 + GDP-D-mannose <=> G10526 + GDP (R06127, EC 2.4.1.131). Catalysed by alpha-1,2-mannosyltransferase: ARB_00023.
  G10526 + GDP-D-mannose <=> G00006 + GDP (R06128, EC 2.4.1.131). Catalysed by alpha-1,2-mannosyltransferase: ARB_00023.
  GDP-D-mannose + G00004 <=> GDP + G00005 (R06238, EC 2.4.1.257). Catalysed by alpha-1,3/alpha-1,6-mannosyltransferase: ARB_02714.
  Dolichyl phosphate D-mannose + G00006 <=> Dolichyl phosphate + G10595 (R06258, EC 2.4.1.258). Catalysed by alpha-1,3-mannosyltransferase: ARB_04378.
  Dolichyl phosphate D-mannose + G10596 <=> Dolichyl phosphate + G10597 (R06260, EC 2.4.1.260). Catalysed by alpha-1,6-mannosyltransferase: ARB_00142.
  Dolichyl phosphate D-mannose + G10597 <=> Dolichyl phosphate + G00007 (R06261, EC 2.4.1.261). Catalysed by alpha-1,2-mannosyltransferase: ARB_05187.

Interactions and regulation (reference wiring, genes placed by orthology):
  Key: -> activation, -| inhibition, => induced expression, =| repressed expression, --- binding, -+- dissociation, ..> indirect effect, -/- lost interaction, ... state change.
  ARB_01040 [MAN1B] is linked to ARB_03253 [MAN1A_C] group (ARB_03253 [MAN1A_C], ARB_00035 [MAN1A_C], ARB_07436 [MAN1A_C], ARB_05653 [MAN1A_C]) (relation type not given)

Other genes on the map:
  ARB_05752: hypothetical protein [K05529; EC 2.4.1.232]
  ARB_02393: hypothetical protein [K05531; EC 2.4.1.-]
  ARB_02270: hypothetical protein [K05532; EC 2.4.1.-]
  ARB_07404: hypothetical protein [K05533; EC 2.4.1.-]
  ARB_04461: hypothetical protein [K05534; EC 2.4.1.-]
  ARB_04139: alpha-1,2-mannosyltransferase, putative [K05535; EC 2.4.1.-]
  ARB_04318: hypothetical protein [K05535; EC 2.4.1.-]
  ARB_07893: hypothetical protein [K12373; EC 3.2.1.52]
  ARB_01353: beta-N-hexosaminidase, putative [K12373; EC 3.2.1.52]
